L-proline biosynthesis in Plesiocystis pacifica SIR-1

Class: Amino-acid biosynthesis. Proteins placed by automatic annotation (unreviewed entries).

Sub-pathway: L-glutamate 5-semialdehyde from L-glutamate
Step 1 of 2: glutamate 5-kinase (EC 2.7.2.11). Genes: proB (PPSIR1_24434, A6GGU3)
  L-glutamate + ATP = L-glutamyl 5-phosphate + ADP [RHEA:14877]
Step 2 of 2: glutamate-5-semialdehyde dehydrogenase (EC 1.2.1.41). Genes: proA (PPSIR1_24439, A6GGU4)
  L-glutamate 5-semialdehyde + phosphate + NADP(+) = L-glutamyl 5-phosphate + NADPH + H(+) [RHEA:19541]

Sub-pathway: L-proline from L-glutamate 5-semialdehyde
Step 1 of 1: pyrroline-5-carboxylate reductase (EC 1.5.1.2). Genes: proC (PPSIR1_31883, A6G2U4)
  L-proline + NADP(+) = (S)-1-pyrroline-5-carboxylate + NADPH + 2 H(+) [RHEA:14109]
  L-proline + NAD(+) = (S)-1-pyrroline-5-carboxylate + NADH + 2 H(+) [RHEA:14105]

Not placed at a step:
Other members. Genes: PPSIR1_03728 (A6G4A4)
